A KEGG organism pathway
Organism: Streptomyces glycanivorans (Prokaryotes > Bacteria > Actinomycetota > Streptomyces)
Derived from the reference map by orthology, which does not show that the pathway is active here.
Only part of this genome's gene assignments is listed here.

Reactions:
- L-Methionine => S-Adenosyl-L-methionine. Orthophosphate + Diphosphate + S-Adenosyl-L-methionine <=> ATP + L-Methionine + H2O (R00177, EC 2.5.1.6). Catalysed by S-adenosylmethionine synthetase: metK (P8A20_31345).
- cis-beta-D-Glucosyl-2-hydroxycinnamate => cis-2-Hydroxycinnamate. cis-beta-D-Glucosyl-2-hydroxycinnamate + H2O <=> cis-2-Hydroxycinnamate + D-Glucose (R04998, EC 3.2.1.21). Catalysed by beta-glucosidase: P8A20_05175, P8A20_23270; beta-glucosidase: P8A20_02360, P8A20_06510, P8A20_23120.

The pathway described above: Biosynthesis of various plant secondary metabolites - Streptomyces glycanivorans
KEGG pathway sgly00999
Class: Metabolism > Biosynthesis of other secondary metabolites
